A KEGG organism pathway
Organism: Mangrovimonas sp. YM274 (Prokaryotes > Bacteria > Bacteroidota > Mangrovimonas)
Genes are placed on KEGG's reference pathway by orthology. The organism may not use every step.

[Reaction sequence 1]
(1) D-Fructose 6-phosphate + D-Glyceraldehyde 3-phosphate <=> D-Erythrose 4-phosphate + D-Xylulose 5-phosphate (R01067, EC 2.2.1.1). Catalysed by transketolase: RBH95_11000, RBH95_11005.
(2) D-Erythrose 4-phosphate + D-Fructose 6-phosphate <=> Sedoheptulose 7-phosphate + D-Glyceraldehyde 3-phosphate. Sedoheptulose 7-phosphate + D-Glyceraldehyde 3-phosphate <=> D-Erythrose 4-phosphate + D-Fructose 6-phosphate (R08575, EC 2.2.1.2). Catalysed by transaldolase: fsa (RBH95_10470).
(3) Sedoheptulose 7-phosphate + D-Glyceraldehyde 3-phosphate <=> D-Ribose 5-phosphate + D-Xylulose 5-phosphate (R01641, EC 2.2.1.1). Catalysed by transketolase: RBH95_11000, RBH95_11005.
(4) D-Xylulose 5-phosphate <=> D-Ribulose 5-phosphate. D-Ribulose 5-phosphate <=> D-Xylulose 5-phosphate (R01529, EC 5.1.3.1). Catalysed by ribulose-phosphate 3-epimerase: rpe (RBH95_14930).
(5) D-Ribulose 5-phosphate <=> D-Ribose 5-phosphate. D-Ribose 5-phosphate <=> D-Ribulose 5-phosphate (R01056, EC 5.3.1.6). Catalysed by ribose 5-phosphate isomerase B: rpiB (RBH95_01030).

[Reaction sequence 2 (genes listed for only part of it)]
(1) beta-D-Glucose 6-phosphate => D-Glucono-1,5-lactone 6-phosphate. Reaction R02736 or R10907. No gene is listed for this step.
(2) D-Glucono-1,5-lactone 6-phosphate => 6-Phospho-D-gluconate. Reaction R02035. No gene is listed for this step.
(3) 6-Phospho-D-gluconate => D-Ribulose 5-phosphate. Reaction R01528 or R10221. No gene is listed for this step.
(4) D-Ribulose 5-phosphate <=> D-Xylulose 5-phosphate. Reaction R01529 (rpe), as in step 4 of reaction sequence 1.
(5) From the product of step 3: D-Ribulose 5-phosphate <=> D-Ribose 5-phosphate. Reaction R01056 (rpiB), as in step 5 of reaction sequence 1.
(6) D-Ribose 5-phosphate + D-Xylulose 5-phosphate <=> Sedoheptulose 7-phosphate + D-Glyceraldehyde 3-phosphate. Reaction R01641 (RBH95_11000, RBH95_11005), as in step 3 of reaction sequence 1.
(7) Sedoheptulose 7-phosphate + D-Glyceraldehyde 3-phosphate <=> D-Erythrose 4-phosphate + D-Fructose 6-phosphate. Reaction R08575 (fsa), as in step 2 of reaction sequence 1.
(8) D-Erythrose 4-phosphate + D-Xylulose 5-phosphate <=> D-Fructose 6-phosphate + D-Glyceraldehyde 3-phosphate. Reaction R01067 (RBH95_11000, RBH95_11005), as in step 1 of reaction sequence 1.
(9) D-Fructose 6-phosphate <=> alpha-D-Glucose 6-phosphate. alpha-D-Glucose 6-phosphate <=> D-Fructose 6-phosphate (R13199, EC 5.3.1.9). Catalysed by glucose-6-phosphate isomerase: pgi (RBH95_02550).
(10) alpha-D-Glucose 6-phosphate <=> beta-D-Glucose 6-phosphate (R02739, EC 5.3.1.9). Catalysed by glucose-6-phosphate isomerase: pgi.

[Reaction sequence 3 (genes listed for only part of it)]
(1) D-Ribulose 5-phosphate + Formaldehyde <=> D-arabino-Hex-3-ulose 6-phosphate. Reaction R05338. No gene is listed for this step.
(2) D-arabino-Hex-3-ulose 6-phosphate <=> D-Fructose 6-phosphate. Reaction R05339. No gene is listed for this step.
(3) D-Fructose 6-phosphate => D-Fructose 1,6-bisphosphate. ATP + D-Fructose 6-phosphate <=> ADP + D-Fructose 1,6-bisphosphate (R00756, EC 2.7.1.11). Catalysed by 6-phosphofructokinase 1: pfkA (RBH95_09570).
(4) D-Fructose 1,6-bisphosphate <=> D-Glyceraldehyde 3-phosphate. D-Fructose 1,6-bisphosphate <=> Glycerone phosphate + D-Glyceraldehyde 3-phosphate (R01068, EC 4.1.2.13). Catalysed by fructose-bisphosphate aldolase, class II: fbaA (RBH95_14850).

[Further reactions]
  2-Dehydro-3-deoxy-6-phospho-D-gluconate <=> D-Glyceraldehyde 3-phosphate + Pyruvate (R05605, EC 4.1.2.14). Catalysed by 2-dehydro-3-deoxyphosphogluconate aldolase / (4S)-4-hydroxy-2-oxoglutarate aldolase: RBH95_01525.
  D-Ribose 5-phosphate <=> 5-Phospho-alpha-D-ribose 1-diphosphate. ATP + D-Ribose 5-phosphate <=> AMP + 5-Phospho-alpha-D-ribose 1-diphosphate (R01049, EC 2.7.6.1). Catalysed by ribose-phosphate pyrophosphokinase: RBH95_16285.
  2-Dehydro-3-deoxy-D-gluconate => 2-Dehydro-3-deoxy-6-phospho-D-gluconate. ATP + 2-Dehydro-3-deoxy-D-gluconate <=> ADP + 2-Dehydro-3-deoxy-6-phospho-D-gluconate (R01541, EC 2.7.1.45). Catalysed by 2-dehydro-3-deoxygluconokinase: RBH95_01520.
  D-Glyceraldehyde 3-phosphate => 3-Phospho-D-glycerate. D-Glyceraldehyde 3-phosphate + NADP+ + H2O <=> 3-Phospho-D-glycerate + NADPH + H+ (R01058, EC 1.2.1.9). Catalysed by glyceraldehyde-3-phosphate dehydrogenase (NADP+): RBH95_04060.
  D-Fructose 1,6-bisphosphate => D-Fructose 6-phosphate. D-Fructose 1,6-bisphosphate + H2O <=> D-Fructose 6-phosphate + Orthophosphate (R00762, EC 3.1.3.11). Catalysed by fructose-1,6-bisphosphatase I: fbp (RBH95_16380).
  alpha-D-Glucose 6-phosphate <=> beta-D-Fructose 6-phosphate (R02740, EC 5.3.1.9). Catalysed by glucose-6-phosphate isomerase: pgi.
  2-Deoxy-D-ribose 5-phosphate <=> D-Glyceraldehyde 3-phosphate. 2-Deoxy-D-ribose 5-phosphate <=> D-Glyceraldehyde 3-phosphate + Acetaldehyde (R01066, EC 4.1.2.4). Catalysed by deoxyribose-phosphate aldolase: deoC (RBH95_10550).

The pathway described above: Pentose phosphate pathway - Mangrovimonas sp. YM274
KEGG pathway mang00030
Class: Metabolism > Carbohydrate metabolism

[Modules complete in this genome]
  PRPP biosynthesis, ribose-5P => PRPP (M00005)
  Pentose phosphate pathway, non-oxidative phase, fructose-6P => ribose-5P (M00007)
  Galacturonate degradation, bacteria, galacturonate => pyruvate + glyceraldehyde-3P (M00631)
